Beta-alanine biosynthesis in Haematococcus lacustris

Class: Amino-acid biosynthesis. Proteins placed by automatic annotation (unreviewed entries).

Other members. Genes: HaLaN_28030 (A0A6A0AAH8)
